MapMan bin: Cell cycle organisation > organelle division > plastid division > peptidoglycan system > GlcNAc:UDP-N-acetylmuramic acid pentapeptide-PP-undecaprenol formation > enzyme MurG
Species: Fragaria vesca
Database: MapMan bin assignment (PLAZA 5.0)
Identifier: 13.6.1.8.3.2
Parent bin: Cell cycle organisation > organelle division > plastid division > peptidoglycan system > GlcNAc:UDP-N-acetylmuramic acid pentapeptide-PP-undecaprenol formation

Genes assigned to this bin (1):
- FvH4_5g16720
